Biotin biosynthesis in Ruegeria intermedia

Class: Cofactor biosynthesis. Proteins placed by automatic annotation (unreviewed entries).

Sub-pathway: 7,8-diaminononanoate from 8-amino-7-oxononanoate (SAM route)
Step 1 of 1: adenosylmethionine--8-amino-7-oxononanoate transaminase (EC 2.6.1.62). Genes: bioA (SAMN05444279_11868, A0A1M4Z7Y7)
  (8S)-8-amino-7-oxononanoate + S-adenosyl-L-methionine = S-adenosyl-4-methylsulfanyl-2-oxobutanoate + (7R,8S)-7,8-diammoniononanoate [RHEA:16861]

Sub-pathway: biotin from 7,8-diaminononanoate
Step 1 of 2: dethiobiotin synthase (EC 6.3.3.3). Genes: bioD (SAMN05444279_11869, A0A1M4Z7N0)
  (7R,8S)-7,8-diammoniononanoate + CO2 + ATP = (4R,5S)-dethiobiotin + ADP + phosphate + 3 H(+) [RHEA:15805]
  (7R,8S)-8-amino-7-(carboxyamino)nonanoate + ATP = (4R,5S)-dethiobiotin + ADP + phosphate + H(+) [RHEA:63684]
Step 2 of 2: biotin synthase (EC 2.8.1.6). Genes: bioB (SAMN05444279_11871, A0A1M4Z8N2)
  (4R,5S)-dethiobiotin + (sulfur carrier)-SH + 2 reduced [2Fe-2S]-[ferredoxin] + 2 S-adenosyl-L-methionine = (sulfur carrier)-H + biotin + 2 5'-deoxyadenosine + 2 L-methionine + 2 oxidized [2Fe-2S]-[ferredoxin] [RHEA:22060]
